A KEGG organism pathway
Organism: Ferrimonas lipolytica (Prokaryotes > Bacteria > other Gammaproteobacteria > Ferrimonas)
The steps and any description are KEGG's general ones. This genome's genes are matched to them by orthology.

## Reactions
* Crotonoyl-CoA => (S)-3-Hydroxybutanoyl-CoA. (S)-3-Hydroxybutanoyl-CoA <=> Crotonoyl-CoA + H2O (R03026, EC 4.2.1.17). Catalysed by 3-hydroxyacyl-CoA dehydrogenase / enoyl-CoA hydratase / 3-hydroxybutyryl-CoA epimerase: fadJ (HER31_10230), HER31_10595; 3-hydroxyacyl-CoA dehydrogenase / enoyl-CoA hydratase / 3-hydroxybutyryl-CoA epimerase / enoyl-CoA isomerase: fadB (HER31_15655).
* (S)-3-Hydroxybutanoyl-CoA <=> Acetoacetyl-CoA. (S)-3-Hydroxybutanoyl-CoA + NAD+ <=> Acetoacetyl-CoA + NADH + H+ (R01975, EC 1.1.1.35). Catalysed by 3-hydroxyacyl-CoA dehydrogenase / enoyl-CoA hydratase / 3-hydroxybutyryl-CoA epimerase: fadJ, HER31_10595; 3-hydroxyacyl-CoA dehydrogenase / enoyl-CoA hydratase / 3-hydroxybutyryl-CoA epimerase / enoyl-CoA isomerase: fadB.
* Acetoacetyl-CoA => Acetyl-CoA. 2 Acetyl-CoA <=> CoA + Acetoacetyl-CoA (R00238, EC 2.3.1.9). Catalysed by acetyl-CoA C-acetyltransferase: HER31_10600, HER31_11365.
* [Dihydrolipoyllysine-residue succinyltransferase] S-glutaryldihydrolipoyllysine => Glutaryl-CoA. Glutaryl-CoA + Enzyme N6-(dihydrolipoyl)lysine <=> CoA + [Dihydrolipoyllysine-residue succinyltransferase] S-glutaryldihydrolipoyllysine (R02571, EC 2.3.1.61). Catalysed by 2-oxoglutarate dehydrogenase E2 component (dihydrolipoamide succinyltransferase): odhB (HER31_03345).
* Enzyme N6-(dihydrolipoyl)lysine => Enzyme N6-(lipoyl)lysine. Enzyme N6-(dihydrolipoyl)lysine + NAD+ <=> Enzyme N6-(lipoyl)lysine + NADH + H+ (R07618, EC 1.8.1.4). Catalysed by dihydrolipoyl dehydrogenase: lpdA (HER31_17625).

This pathway is Lysine degradation - Ferrimonas lipolytica.
KEGG pathway fes00310
Class: Metabolism > Amino acid metabolism
